A KEGG organism pathway
Organism: Alkalicoccus halolimnae (Prokaryotes > Bacteria > Bacilli > Alkalicoccus)
Genes are placed on KEGG's reference pathway by orthology. The organism may not use every step.

Reactions
  Succinate + Quinone => Fumarate + Hydroquinone. Quinone + Succinate <=> Hydroquinone + Fumarate (R02164, EC 1.3.5.1). Catalysed by succinate dehydrogenase flavoprotein subunit: sdhA (FTX54_012495); succinate dehydrogenase iron-sulfur subunit: sdhB (FTX54_002470), sdhB (FTX54_012490); succinate dehydrogenase cytochrome b subunit: FTX54_012500.

Other genes on the map
  FTX54_013630: NAD(P)/FAD-dependent oxidoreductase [K03885; EC 1.6.5.9]
  FTX54_008075: ubiquinol-cytochrome c reductase iron-sulfur subunit [K03886; EC 7.1.1.8]
  FTX54_008080: cytochrome b6 [K03887; EC 7.1.1.8]
  FTX54_008085: c-type cytochrome [K03888; EC 7.1.1.8]
  cyoE (FTX54_002405): heme o synthase [K02257; EC 2.5.1.141]
  cyoE (FTX54_009885): heme o synthase [K02257; EC 2.5.1.141]
  FTX54_009865: cytochrome C oxidase subunit IV family protein [K02277; EC 7.1.1.9]
  FTX54_009870: cytochrome (ubi)quinol oxidase subunit III [K02276; EC 7.1.1.9]
  ctaD (FTX54_009875): cytochrome c oxidase subunit I [K02274; EC 7.1.1.9]
  coxB (FTX54_009880): cytochrome c oxidase subunit II [K02275; EC 7.1.1.9]
  FTX54_009890: heme A synthase [K02259; EC 1.17.99.9]
  FTX54_006340: cytochrome ubiquinol oxidase subunit I [K00425; EC 7.1.1.7]
  FTX54_006335: cytochrome d ubiquinol oxidase subunit II [K00426; EC 7.1.1.7]
  atpA (FTX54_015460): F0F1 ATP synthase subunit alpha [K02111; EC 7.1.2.2, 7.2.2.1]
  atpD (FTX54_015450): F0F1 ATP synthase subunit beta [K02112; EC 7.1.2.2, 7.2.2.1]
  atpG (FTX54_015455): ATP synthase F1 subunit gamma [K02115]
  FTX54_015465: F0F1 ATP synthase subunit delta [K02113]
  FTX54_015445: F0F1 ATP synthase subunit epsilon [K02114]
  atpB (FTX54_015480): F0F1 ATP synthase subunit A [K02108]
  atpF (FTX54_015470): F0F1 ATP synthase subunit B [K02109]
  atpE (FTX54_015475): F0F1 ATP synthase subunit C [K02110]
  FTX54_003345: manganese-dependent inorganic pyrophosphatase [K15986; EC 3.6.1.1]
  ppaX (FTX54_014030): pyrophosphatase PpaX [K06019; EC 3.6.1.1]
  FTX54_007105: RNA degradosome polyphosphate kinase [K00937; EC 2.7.4.1]

Name of this pathway: Oxidative phosphorylation - Alkalicoccus halolimnae
KEGG pathway ahal00190
Class: Metabolism > Energy metabolism

Modules complete in this genome
  Cytochrome bc1 complex respiratory unit (M00151)
  Cytochrome c oxidase, prokaryotes (M00155)
  F-type ATPase, prokaryotes and chloroplasts (M00157)
